A KEGG organism pathway
Organism: Methylorubrum sp. GM97 (Prokaryotes > Bacteria > Alphaproteobacteria > Methylorubrum)
Genes are placed on KEGG's reference pathway by orthology. The organism may not use every step.
Only part of this genome's gene assignments is listed here.

[Reactions]
* Acetyl-CoA <=> Acetoacetyl-CoA. 2 Acetyl-CoA <=> CoA + Acetoacetyl-CoA (R00238, EC 2.3.1.9). Catalysed by acetyl-CoA C-acetyltransferase: MSPGM_32050.
* Acetoacetate <=> (R)-3-Hydroxybutanoate. (R)-3-Hydroxybutanoate + NAD+ <=> Acetoacetate + NADH + H+ (R01361, EC 1.1.1.30). Catalysed by 3-hydroxybutyrate dehydrogenase: bdhA (MSPGM_48520).
* Succinate semialdehyde => Succinate. Succinate semialdehyde + NAD+ + H2O <=> Succinate + NADH + H+ (R00713, EC 1.2.1.16). Catalysed by succinate-semialdehyde dehydrogenase / glutarate-semialdehyde dehydrogenase: MSPGM_42080.
* Succinate semialdehyde => Succinate. Succinate semialdehyde + NADP+ + H2O <=> Succinate + NADPH + H+ (R00714, EC 1.2.1.16, 1.2.1.79). Catalysed by succinate-semialdehyde dehydrogenase / glutarate-semialdehyde dehydrogenase: MSPGM_42080.
* Acetoacetate <=> Acetoacetyl-CoA. Succinyl-CoA + Acetoacetate <=> Succinate + Acetoacetyl-CoA (R00410, EC 2.8.3.5). Catalysed by 3-oxoacid CoA-transferase subunit A: pcaI (MSPGM_28780); 3-oxoacid CoA-transferase subunit B: pcaJ (MSPGM_28790).
* Succinate <=> Fumarate. Quinone + Succinate <=> Hydroquinone + Fumarate (R02164, EC 1.3.5.1). Catalysed by succinate dehydrogenase flavoprotein subunit: sdhA (MSPGM_35810); succinate dehydrogenase iron-sulfur subunit: sdhB (MSPGM_35830); succinate dehydrogenase cytochrome b subunit: sdhC (MSPGM_35790).
* Pyruvate => (S)-2-Acetolactate. (S)-2-Acetolactate + CO2 <=> 2 Pyruvate (R00226, EC 2.2.1.6). Catalysed by acetolactate synthase I/III small subunit: ilvH (MSPGM_49900).
* Crotonoyl-CoA <=> (S)-3-Hydroxybutanoyl-CoA. (S)-3-Hydroxybutanoyl-CoA <=> Crotonoyl-CoA + H2O (R03026, EC 4.2.1.17). Catalysed by 3-hydroxyacyl-CoA dehydrogenase / enoyl-CoA hydratase / 3-hydroxybutyryl-CoA epimerase: fadB_1 (MSPGM_32020).
* (S)-3-Hydroxybutanoyl-CoA <=> Acetoacetyl-CoA. (S)-3-Hydroxybutanoyl-CoA + NAD+ <=> Acetoacetyl-CoA + NADH + H+ (R01975, EC 1.1.1.35). Catalysed by 3-hydroxyacyl-CoA dehydrogenase / enoyl-CoA hydratase / 3-hydroxybutyryl-CoA epimerase: fadB_1.
* (S)-3-Hydroxybutanoyl-CoA <=> (R)-3-Hydroxybutanoyl-CoA (R03276, EC 5.1.2.3). Catalysed by 3-hydroxyacyl-CoA dehydrogenase / enoyl-CoA hydratase / 3-hydroxybutyryl-CoA epimerase: fadB_1.
* (R)-3-Hydroxybutanoyl-CoA <=> Crotonoyl-CoA. (R)-3-Hydroxybutanoyl-CoA <=> Crotonoyl-CoA + H2O (R03027, EC 4.2.1.55). Catalysed by 3-hydroxybutyryl-CoA dehydratase: phaJ (MSPGM_34170).

Name of this pathway: Butanoate metabolism - Methylorubrum sp. GM97
KEGG pathway metq00650
Class: Metabolism > Carbohydrate metabolism
